One subsystem of EMBL GEMs Chryseobacterium taihuense CGMCC 1 10941, a genome-scale metabolic model of Chryseobacterium taihuense CGMCC 1 10941: 6 reactions and 4 genes.
The model file names no subsystems; reactions are grouped by the subsystem or pathway that their identifiers have in BiGG, VMH, KEGG or MetaCyc, so a group may be only a fragment of its pathway.

1. 4 Hydroxyphenylpyruvateoxygen oxidoreductase, EC 1.13.11.27
   3-(4-Hydroxyphenyl)pyruvate + O2 => CO2 + Homogentisate  (cytosol)
   Genes: WP_089745224.1

2. Homogentisateoxygen 1 2 oxidoreductase  decyclizing, EC 1.13.11.5
   O2 + Homogentisate => H+ + 4 Maleylacetoacetate  (cytosol)
   Genes: WP_089745449.1

3. Maleylacetoacetate isomerase, EC 5.2.1.2
   4 Maleylacetoacetate => 4 Fumarylacetoacetate  (cytosol)

4. Fumarylacetoacetase, EC 3.7.1.2
   H2O + 4 Fumarylacetoacetate => Acetoacetate + Fumarate + H+  (cytosol)
   Genes: WP_089745226.1

5. 5 carboxymethyl 2 hydroxymuconate delta isomerase, EC 5.3.3.10
   5-Carboxymethyl-2-hydroxymuconate => 5-Carboxy-2-oxohept-3-enedioate  (cytosol)

6. 2-hydroxyhepta-2,4-diene-1,7-dioate isomerase
   2-Hydroxyhepta-2-4-dienedioate <=> 2-Oxohept-3-ene-1,7-dioate  (cytosol)
   Genes: WP_089745011.1

Genes: WP_089745224.1, WP_089745226.1, WP_089745449.1, WP_089745011.1

Subsystem: Tyrosine metabolism